Regulon: maker-scaffold6041-augustus-gene-0.16 targets (part 7 of 8)
Species: Eragrostis tef
Database: PlantRegMap
Method: promoter scan with the factor's binding motif, no further support

Genes with the motif in their promoter, continued:
maker-scaffold8032-augustus-gene-0.18, maker-scaffold387-snap-gene-1.30, maker-scaffold5486-snap-gene-0.40, augustus_masked-scaffold3074-abinit-gene-0.9, augustus_masked-scaffold1973-abinit-gene-0.5, snap_masked-scaffold13769-abinit-gene-0.3, snap_masked-scaffold4711-abinit-gene-0.12, maker-scaffold18425-snap-gene-0.6, maker-scaffold364-snap-gene-2.57, maker-scaffold3444-augustus-gene-0.4, maker-scaffold13762-snap-gene-0.3, maker-scaffold2428-snap-gene-1.41, maker-scaffold1137-augustus-gene-0.30, augustus_masked-scaffold6383-abinit-gene-2.3, maker-scaffold3460-augustus-gene-2.36, snap_masked-scaffold119-abinit-gene-3.14, maker-scaffold5653-augustus-gene-0.21, maker-scaffold10595-snap-gene-0.30, maker-scaffold1316-augustus-gene-0.37, snap_masked-scaffold3598-abinit-gene-0.20, maker-scaffold7505-augustus-gene-0.31, snap_masked-scaffold1515-abinit-gene-0.14, augustus_masked-scaffold1302-abinit-gene-3.4, maker-scaffold6912-snap-gene-0.36, maker-scaffold22148-augustus-gene-0.2,
maker-scaffold907-snap-gene-0.36, maker-scaffold7159-augustus-gene-0.23, snap_masked-scaffold1239-abinit-gene-0.17, maker-scaffold115-snap-gene-1.50, maker-scaffold6523-augustus-gene-0.40, maker-scaffold1483-augustus-gene-1.31, snap_masked-scaffold6512-abinit-gene-1.11, maker-scaffold2244-augustus-gene-1.50, maker-scaffold4972-snap-gene-0.13, maker-scaffold326-snap-gene-0.54, maker-scaffold1510-snap-gene-2.37, maker-scaffold97-snap-gene-2.25, maker-scaffold2832-snap-gene-0.43, maker-scaffold8451-snap-gene-0.34, augustus_masked-scaffold10182-abinit-gene-0.4, maker-scaffold3456-augustus-gene-0.21, maker-scaffold4380-augustus-gene-0.31, maker-scaffold442-snap-gene-3.20, snap_masked-scaffold1067-abinit-gene-1.33, maker-scaffold3009-augustus-gene-0.28, maker-scaffold558-snap-gene-0.24, maker-scaffold7907-augustus-gene-0.6, maker-scaffold3397-augustus-gene-1.21, maker-scaffold3724-snap-gene-0.63, augustus_masked-scaffold6040-abinit-gene-0.0,
maker-scaffold5329-augustus-gene-0.40, maker-scaffold7587-augustus-gene-1.22, maker-scaffold991-augustus-gene-1.23, snap_masked-scaffold1265-abinit-gene-0.30, maker-scaffold1355-snap-gene-0.43, maker-scaffold2730-snap-gene-0.41, maker-scaffold1363-snap-gene-0.47, maker-scaffold1850-snap-gene-0.53, maker-scaffold3305-snap-gene-0.25, snap_masked-scaffold9092-abinit-gene-1.13, maker-scaffold628-augustus-gene-1.50, maker-scaffold779-snap-gene-0.37, maker-scaffold6031-augustus-gene-0.61, maker-scaffold4064-augustus-gene-0.33, maker-scaffold590-augustus-gene-0.37, augustus_masked-scaffold556-abinit-gene-0.8, maker-scaffold7856-augustus-gene-1.26, maker-scaffold105-snap-gene-6.37, maker-scaffold827-snap-gene-0.45, maker-scaffold1341-snap-gene-1.51, augustus_masked-scaffold17489-abinit-gene-0.3, maker-scaffold4871-augustus-gene-0.29, maker-scaffold12004-augustus-gene-0.8, maker-scaffold5159-snap-gene-1.51, maker-scaffold7129-snap-gene-0.10,
maker-scaffold12477-augustus-gene-0.16, maker-scaffold3851-snap-gene-2.36, snap_masked-scaffold7180-abinit-gene-0.15, augustus_masked-scaffold2403-abinit-gene-0.2, snap_masked-scaffold1425-abinit-gene-0.19, maker-scaffold387-snap-gene-0.41, maker-scaffold6004-augustus-gene-0.48, maker-scaffold116-snap-gene-1.30, maker-scaffold7208-snap-gene-0.36, maker-scaffold1214-snap-gene-0.38, maker-scaffold2485-snap-gene-0.40, maker-scaffold226-snap-gene-0.48, maker-scaffold600-augustus-gene-0.26, maker-scaffold4814-augustus-gene-0.26, maker-scaffold2455-augustus-gene-0.11, maker-scaffold5049-augustus-gene-0.29, maker-scaffold714-augustus-gene-1.40, maker-scaffold629-augustus-gene-1.29, maker-scaffold3705-snap-gene-2.45, maker-scaffold3707-snap-gene-1.45, maker-scaffold4687-augustus-gene-2.42, maker-scaffold8032-snap-gene-1.28, snap_masked-scaffold4168-abinit-gene-0.15, maker-scaffold5482-snap-gene-1.65, snap_masked-scaffold1658-abinit-gene-0.18,
maker-scaffold2483-snap-gene-0.41, snap_masked-scaffold2551-abinit-gene-0.14, maker-scaffold434-augustus-gene-2.16, maker-scaffold4647-snap-gene-1.46, maker-scaffold2674-snap-gene-0.13, maker-scaffold1136-snap-gene-1.19, maker-scaffold882-snap-gene-1.54, maker-scaffold3774-snap-gene-2.44, snap_masked-scaffold5398-abinit-gene-0.23, maker-scaffold1960-augustus-gene-0.19, maker-scaffold15428-snap-gene-0.12, maker-scaffold326-augustus-gene-0.43, maker-scaffold362-snap-gene-1.60, maker-scaffold7823-snap-gene-0.45, snap_masked-scaffold591-abinit-gene-1.21, snap_masked-scaffold1118-abinit-gene-2.20, maker-scaffold3774-augustus-gene-1.40, maker-scaffold9699-snap-gene-0.20, maker-scaffold6283-augustus-gene-1.35, maker-scaffold3795-snap-gene-1.72, maker-scaffold364-augustus-gene-2.34, maker-scaffold4029-snap-gene-0.15, maker-scaffold485-augustus-gene-0.26, maker-scaffold1197-snap-gene-1.49, maker-scaffold1021-snap-gene-0.22,
maker-scaffold775-snap-gene-0.24, maker-scaffold4053-augustus-gene-0.38, maker-scaffold640-snap-gene-0.29, maker-scaffold15-augustus-gene-0.36, snap_masked-scaffold8798-abinit-gene-0.10, maker-scaffold624-snap-gene-1.37, snap_masked-C8423447-abinit-gene-0.1, maker-scaffold5654-snap-gene-0.43, augustus_masked-scaffold5369-abinit-gene-0.0, maker-scaffold1646-snap-gene-0.33, maker-scaffold3869-snap-gene-0.26, maker-scaffold5892-augustus-gene-0.19, maker-scaffold17692-snap-gene-0.16, maker-scaffold3025-augustus-gene-0.20, maker-scaffold4729-snap-gene-1.10, maker-scaffold2807-snap-gene-0.43, maker-scaffold3889-augustus-gene-1.17, maker-scaffold5028-augustus-gene-0.14, maker-scaffold2460-snap-gene-0.32, maker-scaffold876-augustus-gene-0.24, snap_masked-scaffold2301-abinit-gene-2.21, maker-scaffold4895-augustus-gene-0.34, maker-scaffold5075-snap-gene-0.36, maker-scaffold879-snap-gene-1.48, snap_masked-scaffold13848-abinit-gene-0.8,
maker-scaffold1934-snap-gene-1.63, maker-scaffold313-augustus-gene-1.23, maker-scaffold1244-augustus-gene-0.13, maker-scaffold5133-snap-gene-0.37, maker-scaffold493-augustus-gene-2.16, maker-scaffold1697-augustus-gene-0.30, maker-scaffold1903-snap-gene-0.27, maker-C8336743-snap-gene-0.3, snap_masked-scaffold4-abinit-gene-1.29, maker-scaffold2378-snap-gene-0.22, maker-scaffold3540-snap-gene-0.18, maker-scaffold4370-snap-gene-0.19, snap_masked-scaffold7842-abinit-gene-2.25, snap_masked-scaffold8772-abinit-gene-0.15, maker-scaffold146-snap-gene-0.42, maker-scaffold4833-augustus-gene-0.18, snap_masked-scaffold4272-abinit-gene-0.17, maker-scaffold3531-augustus-gene-0.26, maker-scaffold3531-augustus-gene-0.24, maker-scaffold7028-augustus-gene-0.39, snap_masked-scaffold364-abinit-gene-0.23, augustus_masked-scaffold3070-abinit-gene-0.3, maker-scaffold328-snap-gene-0.32, maker-scaffold9716-augustus-gene-0.16, snap_masked-scaffold4579-abinit-gene-0.13,
maker-scaffold7115-snap-gene-0.18, augustus_masked-scaffold1477-abinit-gene-0.1, maker-scaffold401-snap-gene-1.40, snap_masked-scaffold10177-abinit-gene-0.5, maker-scaffold6192-augustus-gene-2.26, maker-scaffold5985-augustus-gene-0.32, snap_masked-scaffold1497-abinit-gene-1.7, maker-scaffold10562-snap-gene-0.11, maker-scaffold2913-augustus-gene-0.24, maker-scaffold5477-augustus-gene-1.5, snap_masked-scaffold320-abinit-gene-1.5, maker-scaffold2916-augustus-gene-0.15, maker-scaffold3412-snap-gene-2.39, augustus_masked-scaffold12077-abinit-gene-0.20, maker-scaffold2312-augustus-gene-0.31, maker-scaffold3853-augustus-gene-0.25, maker-scaffold6447-augustus-gene-1.11, maker-scaffold6137-augustus-gene-0.29, maker-scaffold10791-snap-gene-0.35, maker-scaffold1407-augustus-gene-1.34, maker-scaffold16029-augustus-gene-0.19, maker-scaffold6126-snap-gene-0.32, maker-scaffold11836-augustus-gene-0.39, snap_masked-scaffold2799-abinit-gene-0.19, maker-scaffold2085-augustus-gene-0.19,
maker-scaffold6824-snap-gene-0.38, maker-scaffold2404-snap-gene-0.41, maker-scaffold1846-snap-gene-0.51, maker-scaffold4165-snap-gene-0.35, snap_masked-scaffold1154-abinit-gene-0.12, maker-scaffold4145-snap-gene-1.23, maker-scaffold8873-augustus-gene-0.38, maker-scaffold5193-snap-gene-0.47, maker-scaffold2865-augustus-gene-1.39, maker-scaffold1367-augustus-gene-0.14, maker-scaffold11835-augustus-gene-0.33, maker-scaffold8154-snap-gene-0.26, maker-scaffold2636-snap-gene-1.35, augustus_masked-scaffold474-abinit-gene-1.4, maker-scaffold404-snap-gene-0.51, maker-scaffold2895-snap-gene-0.31, maker-scaffold3174-snap-gene-1.22, snap_masked-scaffold13769-abinit-gene-0.2, snap_masked-scaffold3965-abinit-gene-1.26, maker-scaffold6246-augustus-gene-0.21, maker-scaffold1104-augustus-gene-1.36, maker-scaffold3907-snap-gene-0.36, maker-scaffold3455-augustus-gene-0.33, maker-scaffold3870-augustus-gene-0.12, maker-scaffold5150-snap-gene-0.20,
maker-scaffold2042-augustus-gene-2.32, maker-scaffold6072-augustus-gene-1.41, maker-scaffold5601-augustus-gene-0.34, maker-scaffold10287-augustus-gene-0.37, maker-scaffold9300-snap-gene-0.19, maker-scaffold1949-augustus-gene-0.21, maker-scaffold5093-augustus-gene-0.23, maker-scaffold15752-snap-gene-0.14, maker-scaffold16117-snap-gene-0.2, maker-scaffold1758-augustus-gene-3.33, maker-scaffold1962-snap-gene-0.49, maker-scaffold2063-snap-gene-0.17, snap_masked-scaffold3601-abinit-gene-0.18, maker-scaffold5257-augustus-gene-0.26, maker-scaffold2626-snap-gene-0.53, maker-scaffold525-augustus-gene-2.26, maker-scaffold3859-augustus-gene-0.18, maker-scaffold2782-snap-gene-2.40, augustus_masked-scaffold344-abinit-gene-1.5, maker-scaffold1676-snap-gene-0.31, maker-scaffold105-augustus-gene-5.60, maker-scaffold12490-augustus-gene-0.32, maker-scaffold2421-augustus-gene-0.30, maker-scaffold1673-snap-gene-0.66, maker-scaffold6409-snap-gene-0.38,
maker-scaffold2910-snap-gene-3.37, maker-scaffold2242-snap-gene-0.37, maker-scaffold594-augustus-gene-0.20, maker-scaffold241-augustus-gene-0.26, maker-scaffold3695-augustus-gene-0.24, maker-scaffold2777-snap-gene-1.59, maker-scaffold1118-snap-gene-0.49, maker-scaffold2212-augustus-gene-0.43, maker-scaffold2737-snap-gene-0.53, maker-scaffold11940-augustus-gene-0.15, maker-scaffold1728-snap-gene-1.38, maker-scaffold2083-snap-gene-0.8, snap_masked-scaffold4798-abinit-gene-0.21, maker-scaffold552-snap-gene-1.39, augustus_masked-scaffold1493-abinit-gene-0.10, maker-scaffold2444-augustus-gene-1.35, maker-scaffold6542-augustus-gene-0.29, maker-scaffold1283-augustus-gene-0.27, maker-scaffold2917-snap-gene-0.37, snap_masked-scaffold3359-abinit-gene-0.6, augustus_masked-scaffold7369-abinit-gene-0.2, maker-scaffold14236-augustus-gene-0.9, snap_masked-scaffold5062-abinit-gene-2.27, maker-scaffold2802-snap-gene-0.26, maker-scaffold2497-augustus-gene-0.45,
augustus_masked-scaffold398-abinit-gene-1.22, maker-scaffold782-augustus-gene-1.31, augustus_masked-scaffold5051-abinit-gene-1.0, maker-scaffold6342-snap-gene-0.42, maker-scaffold1285-snap-gene-0.34, augustus_masked-scaffold11497-abinit-gene-0.2, maker-scaffold5159-snap-gene-1.49, maker-scaffold1597-snap-gene-1.42, maker-scaffold2307-augustus-gene-1.40, maker-scaffold9975-snap-gene-0.52, maker-scaffold1875-augustus-gene-0.35, maker-scaffold7165-snap-gene-0.31, snap_masked-scaffold4174-abinit-gene-0.25, snap_masked-scaffold3116-abinit-gene-0.22, augustus_masked-scaffold5749-abinit-gene-1.4, maker-scaffold5248-augustus-gene-0.1, maker-scaffold5595-snap-gene-0.17, maker-scaffold7483-augustus-gene-0.17, maker-scaffold12566-augustus-gene-0.19, maker-scaffold2262-augustus-gene-1.12, maker-scaffold4617-augustus-gene-0.13, maker-scaffold3116-augustus-gene-1.50, augustus_masked-scaffold2422-abinit-gene-1.6, maker-scaffold883-snap-gene-2.52, maker-scaffold2903-snap-gene-0.32,
snap_masked-scaffold843-abinit-gene-0.11, augustus_masked-scaffold942-abinit-gene-1.8, maker-scaffold1360-snap-gene-0.25, augustus_masked-scaffold3412-abinit-gene-2.10, maker-scaffold2074-snap-gene-2.52, snap_masked-scaffold1580-abinit-gene-1.33, maker-scaffold3400-snap-gene-1.37, augustus_masked-scaffold10158-abinit-gene-0.1, maker-scaffold1976-augustus-gene-0.21, maker-scaffold2987-snap-gene-0.41, maker-scaffold3934-augustus-gene-0.10, maker-scaffold4855-augustus-gene-0.7, maker-scaffold1721-snap-gene-0.8, maker-scaffold6760-augustus-gene-0.7, snap_masked-scaffold3412-abinit-gene-0.12, augustus_masked-scaffold9806-abinit-gene-0.0, augustus_masked-scaffold4752-abinit-gene-1.1, snap_masked-scaffold2659-abinit-gene-0.16, maker-scaffold7220-snap-gene-0.35, snap_masked-scaffold1067-abinit-gene-1.25, augustus_masked-scaffold8676-abinit-gene-0.0, maker-scaffold5780-augustus-gene-1.56, maker-scaffold1395-augustus-gene-0.32, maker-scaffold9129-augustus-gene-0.9, maker-scaffold6094-snap-gene-0.30,
maker-scaffold504-snap-gene-0.25, maker-scaffold5831-augustus-gene-0.37, maker-scaffold4428-snap-gene-0.34, maker-scaffold1092-augustus-gene-1.31, augustus_masked-scaffold171-abinit-gene-1.15, maker-scaffold4766-snap-gene-0.41, maker-scaffold5437-augustus-gene-0.22, maker-scaffold2395-augustus-gene-0.23, maker-scaffold2045-augustus-gene-3.47, maker-scaffold3727-snap-gene-1.32, maker-scaffold8269-augustus-gene-0.41, maker-scaffold2066-augustus-gene-0.40, maker-scaffold1767-snap-gene-2.36, maker-scaffold2396-augustus-gene-0.27, maker-scaffold1825-snap-gene-0.28, maker-scaffold119-augustus-gene-2.35, augustus_masked-scaffold1147-abinit-gene-0.4, maker-scaffold4284-snap-gene-1.44, maker-scaffold6084-snap-gene-0.36, maker-scaffold8125-snap-gene-0.18, maker-scaffold16893-augustus-gene-0.6, maker-scaffold7591-augustus-gene-0.38, snap_masked-scaffold2319-abinit-gene-0.22, maker-scaffold3868-snap-gene-0.36, maker-scaffold1958-snap-gene-0.55,
snap_masked-scaffold504-abinit-gene-2.28, maker-scaffold4793-snap-gene-0.25, snap_masked-scaffold3852-abinit-gene-0.13, augustus_masked-scaffold2697-abinit-gene-0.9, maker-scaffold2067-snap-gene-0.32, maker-scaffold2194-snap-gene-1.37, maker-scaffold7875-augustus-gene-0.26, maker-scaffold1501-snap-gene-0.13, maker-scaffold3229-snap-gene-0.26, maker-scaffold2442-snap-gene-0.16, maker-scaffold8492-snap-gene-0.49, maker-scaffold4662-snap-gene-1.39, snap_masked-scaffold5176-abinit-gene-0.9, maker-scaffold1493-augustus-gene-2.37, maker-scaffold553-augustus-gene-2.40, maker-scaffold36-snap-gene-0.40, maker-scaffold2004-augustus-gene-1.25, maker-scaffold10916-augustus-gene-0.32, maker-scaffold746-augustus-gene-0.44, maker-scaffold725-augustus-gene-0.38, maker-scaffold798-augustus-gene-0.29, maker-scaffold1813-snap-gene-0.36, maker-scaffold5245-snap-gene-0.29, augustus_masked-scaffold1152-abinit-gene-2.16, maker-scaffold7493-snap-gene-0.13,
snap_masked-scaffold535-abinit-gene-1.14, maker-scaffold1341-augustus-gene-0.26, augustus_masked-scaffold4023-abinit-gene-0.14, maker-scaffold137-augustus-gene-0.27, maker-scaffold4342-augustus-gene-0.28, maker-scaffold5634-augustus-gene-0.31, maker-scaffold11484-snap-gene-0.7, snap_masked-scaffold1662-abinit-gene-0.20, maker-scaffold700-snap-gene-1.19, augustus_masked-scaffold4636-abinit-gene-1.4, maker-scaffold4795-augustus-gene-0.31, maker-scaffold3419-augustus-gene-1.23, maker-scaffold2694-snap-gene-1.33, maker-scaffold1630-augustus-gene-0.26, maker-scaffold553-snap-gene-4.39, maker-scaffold3881-augustus-gene-0.9, maker-scaffold2666-snap-gene-0.29, maker-scaffold2454-augustus-gene-0.19, augustus_masked-scaffold5387-abinit-gene-0.2, augustus_masked-scaffold18403-abinit-gene-0.3, maker-scaffold5049-augustus-gene-0.32, snap_masked-scaffold337-abinit-gene-0.26, snap_masked-C8439995-abinit-gene-0.1, maker-scaffold10287-augustus-gene-0.36, maker-scaffold258-augustus-gene-0.40,
maker-scaffold635-snap-gene-0.42, maker-scaffold4636-snap-gene-0.25, maker-scaffold1669-augustus-gene-0.19, maker-scaffold4866-snap-gene-0.29, maker-scaffold2806-snap-gene-0.48, maker-scaffold3668-augustus-gene-1.47, snap_masked-scaffold5768-abinit-gene-0.26, augustus_masked-scaffold8749-abinit-gene-0.4, maker-scaffold10225-snap-gene-0.21, maker-scaffold4814-snap-gene-0.33, maker-scaffold832-augustus-gene-0.37, maker-scaffold6538-augustus-gene-0.18, maker-scaffold7455-snap-gene-0.22, snap_masked-scaffold4930-abinit-gene-1.11, maker-scaffold10559-snap-gene-0.37, maker-scaffold3091-snap-gene-2.40, maker-scaffold305-snap-gene-0.30, maker-scaffold10108-snap-gene-0.15, augustus_masked-scaffold343-abinit-gene-1.4, maker-scaffold12706-snap-gene-0.56, maker-scaffold10107-snap-gene-0.25, maker-scaffold2675-snap-gene-0.35, maker-scaffold8987-augustus-gene-0.15, maker-scaffold3140-snap-gene-0.37, maker-scaffold5638-augustus-gene-0.33,
maker-scaffold699-augustus-gene-0.20, maker-scaffold4555-augustus-gene-0.27, maker-scaffold2042-augustus-gene-0.39, augustus_masked-scaffold4472-abinit-gene-0.0, maker-scaffold1246-augustus-gene-1.28, snap_masked-scaffold3312-abinit-gene-1.17, snap_masked-scaffold6837-abinit-gene-0.12, maker-scaffold10769-snap-gene-0.26, maker-scaffold10719-augustus-gene-0.10, maker-scaffold3211-snap-gene-1.59, maker-scaffold1743-augustus-gene-0.32, maker-scaffold1994-augustus-gene-0.33, maker-scaffold6957-snap-gene-0.29, maker-scaffold2342-augustus-gene-0.26, maker-scaffold1051-augustus-gene-0.53, maker-scaffold594-snap-gene-1.23, maker-scaffold13282-augustus-gene-0.11, maker-scaffold2583-augustus-gene-0.24, maker-scaffold7493-augustus-gene-0.11, maker-scaffold3522-augustus-gene-1.57, augustus_masked-scaffold470-abinit-gene-0.2, maker-scaffold2018-snap-gene-1.49, maker-scaffold1051-snap-gene-0.72, maker-scaffold3250-snap-gene-0.36, maker-scaffold1405-augustus-gene-1.47,
maker-scaffold2363-snap-gene-0.51, maker-scaffold2046-augustus-gene-0.27, snap_masked-scaffold1593-abinit-gene-0.31, snap_masked-scaffold2678-abinit-gene-0.24, maker-scaffold7713-augustus-gene-0.24, maker-scaffold3365-snap-gene-2.34, maker-scaffold1611-snap-gene-0.34, maker-scaffold2739-augustus-gene-0.28, maker-scaffold3829-snap-gene-1.60, maker-scaffold451-augustus-gene-0.34, maker-scaffold5596-snap-gene-0.17, maker-scaffold2056-snap-gene-0.40, maker-scaffold9608-snap-gene-0.32, maker-scaffold8438-augustus-gene-1.30, maker-scaffold3150-snap-gene-0.28, snap_masked-scaffold1649-abinit-gene-0.6, maker-scaffold2349-snap-gene-0.26, maker-scaffold4351-augustus-gene-0.32, maker-scaffold2087-augustus-gene-0.8, maker-scaffold7107-augustus-gene-0.17, augustus_masked-scaffold2055-abinit-gene-0.10, maker-scaffold3419-snap-gene-0.45, maker-scaffold7426-augustus-gene-0.11, augustus_masked-scaffold2680-abinit-gene-0.8, maker-scaffold5977-augustus-gene-0.26,
maker-scaffold5-snap-gene-0.19, maker-scaffold4172-snap-gene-0.38, maker-scaffold6229-snap-gene-0.66, maker-scaffold3435-augustus-gene-0.39, maker-scaffold2575-augustus-gene-1.21, maker-scaffold1801-augustus-gene-0.24, snap_masked-scaffold5051-abinit-gene-1.14, maker-scaffold1667-augustus-gene-0.39, maker-scaffold2933-augustus-gene-0.32, maker-scaffold1490-augustus-gene-2.38, maker-scaffold1980-snap-gene-1.38, maker-scaffold4893-augustus-gene-0.27, maker-scaffold12935-snap-gene-0.25, maker-scaffold960-augustus-gene-1.29, snap_masked-scaffold1293-abinit-gene-0.26, snap_masked-scaffold3936-abinit-gene-0.17, augustus_masked-scaffold895-abinit-gene-1.15, maker-scaffold8753-augustus-gene-1.10, maker-scaffold8404-augustus-gene-0.37, snap_masked-scaffold7369-abinit-gene-0.18, maker-scaffold2782-augustus-gene-2.30, maker-scaffold6384-augustus-gene-0.32, maker-scaffold4103-augustus-gene-1.20, maker-scaffold3496-snap-gene-0.48, maker-scaffold2025-snap-gene-2.46,
maker-scaffold4594-augustus-gene-0.30, maker-scaffold37-snap-gene-0.44, augustus_masked-scaffold15329-abinit-gene-0.5, maker-scaffold174-augustus-gene-0.28, snap_masked-scaffold12589-abinit-gene-0.4, maker-scaffold1697-snap-gene-0.37, snap_masked-scaffold1824-abinit-gene-0.27, maker-scaffold5165-augustus-gene-0.20, maker-scaffold3794-augustus-gene-0.33, maker-scaffold6306-augustus-gene-1.16, maker-scaffold4106-augustus-gene-0.28, maker-scaffold3579-snap-gene-0.27, snap_masked-scaffold5148-abinit-gene-0.10, maker-scaffold839-augustus-gene-1.38, maker-scaffold458-snap-gene-0.37, snap_masked-scaffold3280-abinit-gene-2.19, maker-scaffold6179-augustus-gene-0.9, maker-scaffold4012-augustus-gene-1.35, augustus_masked-scaffold7801-abinit-gene-0.0, maker-scaffold4910-snap-gene-0.49, maker-scaffold2583-snap-gene-0.30, augustus_masked-scaffold2335-abinit-gene-0.0, maker-scaffold4500-snap-gene-0.45, maker-scaffold2837-augustus-gene-0.17, maker-scaffold3648-snap-gene-2.22,
maker-scaffold164-snap-gene-0.19, snap_masked-scaffold2300-abinit-gene-0.17, maker-scaffold1023-snap-gene-0.45, augustus_masked-scaffold1515-abinit-gene-0.3, maker-scaffold707-augustus-gene-1.7, maker-scaffold3078-snap-gene-1.26, maker-scaffold9179-augustus-gene-0.12, snap_masked-scaffold1510-abinit-gene-1.22, maker-scaffold3738-snap-gene-0.30, maker-scaffold2381-augustus-gene-1.25, maker-scaffold14756-snap-gene-0.6, maker-scaffold1093-snap-gene-0.47, maker-scaffold225-augustus-gene-1.9, maker-scaffold2214-snap-gene-0.43, maker-scaffold62-snap-gene-1.45, maker-scaffold1007-augustus-gene-0.43, snap_masked-scaffold1054-abinit-gene-0.25, maker-scaffold2175-augustus-gene-0.36, augustus_masked-scaffold13420-abinit-gene-0.1, maker-scaffold9240-snap-gene-0.27, maker-scaffold2994-snap-gene-0.48, maker-scaffold1569-augustus-gene-0.17, maker-scaffold1946-snap-gene-0.46, maker-scaffold1536-augustus-gene-1.38, maker-scaffold2505-augustus-gene-0.20,
snap_masked-scaffold6351-abinit-gene-0.20, maker-scaffold931-augustus-gene-2.33, maker-scaffold1003-augustus-gene-2.20, maker-scaffold4406-augustus-gene-2.17, snap_masked-scaffold5878-abinit-gene-0.20, maker-scaffold6260-snap-gene-0.11, maker-scaffold4959-augustus-gene-1.35, maker-scaffold6608-augustus-gene-0.14, maker-scaffold9182-augustus-gene-0.36, maker-scaffold6903-augustus-gene-0.9, maker-scaffold7463-snap-gene-0.22, maker-scaffold3117-snap-gene-0.37, maker-scaffold8284-snap-gene-0.15, maker-scaffold4742-augustus-gene-0.42, maker-scaffold3140-augustus-gene-1.54, augustus_masked-scaffold13088-abinit-gene-0.4, maker-scaffold2737-snap-gene-1.42, augustus_masked-scaffold7268-abinit-gene-0.10, maker-scaffold5383-augustus-gene-0.37, maker-scaffold4561-augustus-gene-0.15, maker-scaffold4139-snap-gene-0.31, maker-scaffold285-snap-gene-0.20, maker-scaffold7596-augustus-gene-0.20, maker-scaffold1113-augustus-gene-0.25, maker-scaffold105-augustus-gene-1.46,
maker-scaffold11836-augustus-gene-0.38, augustus_masked-scaffold12595-abinit-gene-0.9, maker-scaffold2400-augustus-gene-2.38, maker-scaffold6366-snap-gene-0.12, maker-scaffold5159-augustus-gene-1.37, maker-scaffold6973-augustus-gene-0.23, maker-scaffold3967-snap-gene-0.22, maker-scaffold7039-snap-gene-0.36, maker-scaffold1641-snap-gene-0.41, maker-scaffold2744-snap-gene-0.23, augustus_masked-scaffold2260-abinit-gene-0.4, maker-scaffold1180-augustus-gene-0.42, maker-scaffold10284-augustus-gene-0.46, maker-scaffold9546-snap-gene-0.7, snap_masked-scaffold1064-abinit-gene-1.28, snap_masked-scaffold5331-abinit-gene-0.10, maker-scaffold1303-snap-gene-0.40, maker-scaffold5606-snap-gene-0.29, maker-scaffold2735-augustus-gene-0.26, maker-scaffold20-augustus-gene-2.27, maker-scaffold6072-augustus-gene-1.43, maker-scaffold2452-snap-gene-2.37, maker-scaffold4295-snap-gene-0.36, maker-scaffold4662-augustus-gene-0.25, maker-scaffold1142-augustus-gene-0.32,
maker-scaffold2074-snap-gene-1.30, snap_masked-scaffold5841-abinit-gene-3.12, maker-scaffold6753-augustus-gene-0.36, maker-scaffold13892-snap-gene-0.43, maker-scaffold2717-snap-gene-0.54, snap_masked-scaffold7909-abinit-gene-0.10, maker-scaffold2042-snap-gene-0.43, maker-scaffold1173-snap-gene-0.40, maker-scaffold11431-snap-gene-0.20, maker-scaffold1948-snap-gene-0.45, maker-scaffold4121-augustus-gene-0.22, maker-scaffold13194-snap-gene-0.29, maker-scaffold2218-augustus-gene-0.22, maker-C8519931-snap-gene-0.3, maker-scaffold6823-augustus-gene-1.28, maker-scaffold6766-augustus-gene-0.23, maker-scaffold494-augustus-gene-1.28, maker-scaffold9050-snap-gene-0.9, maker-scaffold3280-augustus-gene-1.29, maker-scaffold4776-snap-gene-0.13, maker-scaffold8050-snap-gene-0.43, maker-scaffold9300-snap-gene-0.18, maker-scaffold655-snap-gene-0.30, maker-scaffold5799-augustus-gene-0.25, maker-scaffold7058-augustus-gene-0.25,
maker-scaffold5841-augustus-gene-0.34, maker-scaffold1316-snap-gene-0.47, maker-scaffold1949-augustus-gene-1.17, maker-scaffold4272-snap-gene-0.34, maker-scaffold1102-snap-gene-0.42, maker-scaffold4691-snap-gene-0.41, maker-scaffold1994-snap-gene-0.37, maker-scaffold4945-snap-gene-0.58, maker-scaffold457-snap-gene-0.31, maker-scaffold616-snap-gene-0.43, maker-scaffold1137-snap-gene-1.31, maker-scaffold5913-snap-gene-1.47, maker-scaffold2342-augustus-gene-1.6, maker-scaffold103-snap-gene-0.54, maker-scaffold3167-snap-gene-0.58, maker-scaffold3370-augustus-gene-0.4, snap_masked-scaffold4154-abinit-gene-0.13, maker-scaffold8062-augustus-gene-0.38, maker-scaffold2855-augustus-gene-0.39, maker-scaffold5458-augustus-gene-0.31, maker-scaffold9992-snap-gene-0.42, maker-scaffold1823-augustus-gene-1.23, augustus_masked-scaffold1039-abinit-gene-3.8, maker-scaffold5824-snap-gene-0.24, maker-scaffold792-snap-gene-0.20,
maker-scaffold2443-augustus-gene-1.35, maker-scaffold3506-augustus-gene-0.35, snap_masked-scaffold5735-abinit-gene-0.21, maker-scaffold1039-snap-gene-4.25, snap_masked-C8344849-abinit-gene-0.1, maker-scaffold5041-snap-gene-1.56, augustus_masked-scaffold3851-abinit-gene-1.7, augustus_masked-scaffold1229-abinit-gene-0.0, maker-scaffold2205-snap-gene-1.40, maker-scaffold1052-augustus-gene-1.41, maker-scaffold4009-augustus-gene-0.37, maker-scaffold5290-augustus-gene-0.27, maker-scaffold6492-augustus-gene-0.53, maker-scaffold5345-snap-gene-0.44, maker-scaffold5530-augustus-gene-0.32, maker-scaffold258-augustus-gene-0.42, maker-scaffold5871-snap-gene-0.43, augustus_masked-scaffold2163-abinit-gene-0.7, augustus_masked-scaffold12654-abinit-gene-0.0, maker-scaffold404-snap-gene-1.38, snap_masked-scaffold2074-abinit-gene-2.26, maker-scaffold698-augustus-gene-0.51, maker-scaffold1848-augustus-gene-0.15, maker-scaffold2759-augustus-gene-0.18, maker-scaffold2713-augustus-gene-0.21,
maker-scaffold10380-snap-gene-0.42, maker-scaffold3917-snap-gene-0.20, maker-scaffold4723-snap-gene-1.53, maker-scaffold2345-augustus-gene-2.39, maker-scaffold955-augustus-gene-2.44, augustus_masked-scaffold2360-abinit-gene-3.2, maker-scaffold2890-augustus-gene-1.34, maker-scaffold7462-augustus-gene-0.34, maker-scaffold1508-snap-gene-0.28, maker-scaffold1329-snap-gene-0.37, maker-scaffold21-augustus-gene-2.32, maker-scaffold7615-augustus-gene-0.12, maker-scaffold4685-snap-gene-1.22, augustus_masked-scaffold11196-abinit-gene-0.1, snap_masked-scaffold6439-abinit-gene-1.42, maker-scaffold235-augustus-gene-0.36, maker-scaffold1570-augustus-gene-0.36, maker-scaffold2551-snap-gene-0.41, maker-scaffold1493-augustus-gene-1.30, maker-scaffold8457-augustus-gene-0.26, maker-scaffold2194-snap-gene-0.23, maker-scaffold6813-augustus-gene-0.10, maker-scaffold225-augustus-gene-0.39, maker-scaffold2404-augustus-gene-1.45, maker-scaffold8157-augustus-gene-0.20,
maker-scaffold13169-augustus-gene-0.9, augustus_masked-scaffold803-abinit-gene-1.14, maker-scaffold3146-snap-gene-1.22, snap_masked-scaffold5973-abinit-gene-1.9, maker-scaffold458-augustus-gene-1.39, maker-scaffold13540-snap-gene-0.3, maker-scaffold1001-snap-gene-1.11, maker-scaffold370-augustus-gene-2.37, maker-scaffold4766-augustus-gene-0.39, maker-scaffold5275-augustus-gene-0.31, maker-scaffold7608-snap-gene-0.36, maker-scaffold8077-snap-gene-0.38, maker-scaffold233-snap-gene-1.31, maker-scaffold2306-snap-gene-0.22, maker-scaffold1402-snap-gene-0.45, maker-scaffold1266-augustus-gene-0.20, maker-scaffold525-augustus-gene-1.30, snap_masked-scaffold2261-abinit-gene-1.25, maker-scaffold4438-snap-gene-0.39, maker-scaffold763-snap-gene-1.25, maker-scaffold10611-augustus-gene-0.36, maker-scaffold664-snap-gene-1.41, augustus_masked-scaffold7878-abinit-gene-0.10, maker-scaffold2528-augustus-gene-1.38, augustus_masked-scaffold11721-abinit-gene-0.2
